A KEGG organism pathway
Organism: Streptomyces bathyalis (Prokaryotes > Bacteria > Actinomycetota > Streptomyces)
The steps and any description are KEGG's general ones. This genome's genes are matched to them by orthology.

Reaction sequence 1:
(1) Sulfate <=> Adenylyl sulfate. ATP + Sulfate <=> Diphosphate + Adenylyl sulfate (R00529, EC 2.7.7.4). Catalysed by sulfate adenylyltransferase subunit 1: G4Z16_05700; sulfate adenylyltransferase subunit 2: cysD (G4Z16_05695).
(2) Adenylyl sulfate => 3'-Phosphoadenylyl sulfate. ATP + Adenylyl sulfate <=> ADP + 3'-Phosphoadenylyl sulfate (R00509, EC 2.7.1.25). Catalysed by adenylylsulfate kinase: cysC (G4Z16_05690).
(3) 3'-Phosphoadenylyl sulfate => Sulfite. Thioredoxin + 3'-Phosphoadenylyl sulfate <=> Thioredoxin disulfide + Sulfite + Adenosine 3',5'-bisphosphate (R02021, EC 1.8.4.8). Catalysed by phosphoadenosine phosphosulfate reductase: G4Z16_05685.
(4) Sulfite <=> Hydrogen sulfide. Hydrogen sulfide + 6 Oxidized ferredoxin + 3 H2O <=> Sulfite + 6 Reduced ferredoxin + 6 H+ (R00859, EC 1.8.7.1). Catalysed by sulfite reductase (ferredoxin): G4Z16_05675.

Further reactions:
* O-Succinyl-L-homoserine + Hydrogen sulfide => Succinate + L-Homocysteine. O-Succinyl-L-homoserine + Hydrogen sulfide <=> L-Homocysteine + Succinate (R01288, EC 2.5.1.48). Catalysed by cystathionine gamma-synthase: G4Z16_10905.
* Thiosulfate => Sulfite. Thiosulfate + Cyanide ion <=> Sulfite + Thiocyanate (R01931, EC 2.8.1.1). Catalysed by thiosulfate/3-mercaptopyruvate sulfurtransferase: G4Z16_06815, G4Z16_18595.
* Taurine => Sulfite. Taurine + 2-Oxoglutarate + Oxygen <=> Sulfite + Aminoacetaldehyde + Succinate + CO2 (R05320, EC 1.14.11.17). Catalysed by taurine dioxygenase: G4Z16_12675.
* Alkanesulfonate => Sulfite. Alkanesulfonate + Reduced FMN + Oxygen <=> Aldehyde + FMN + Sulfite + H2O (R07210, EC 1.14.14.5). Catalysed by FMN reductase: ssuE (G4Z16_02815), ssuE (G4Z16_06325); alkanesulfonate monooxygenase: G4Z16_02805.
* Dimethyl sulfone => Methanesulfonic acid. Dimethyl sulfone + 2 Reduced FMN + 2 Oxygen <=> Methanesulfonic acid + Formaldehyde + 2 FMN + 2 H2O (R10203, EC 1.14.14.35). Catalysed by dimethylsulfone monooxygenase: sfnG (G4Z16_06315).
* Methanesulfonic acid => Sulfite. Methanesulfonic acid + Reduced FMN + Oxygen <=> FMN + Sulfite + H2O + Formaldehyde (R10206, EC 1.14.14.34, 1.14.14.5). Catalysed by FMN reductase: ssuE; alkanesulfonate monooxygenase: G4Z16_02805.

Other genes on the map:
* G4Z16_05705: aliphatic sulfonate ABC transporter substrate-binding protein [K15553]
* G4Z16_06175: aliphatic sulfonate ABC transporter substrate-binding protein [K15553]
* G4Z16_21770: ABC transporter substrate-binding protein [K15553]
* G4Z16_28085: ABC transporter substrate-binding protein [K15553]
* G4Z16_05715: ABC transporter permease [K15554]
* G4Z16_06185: ABC transporter permease [K15554]
* G4Z16_21775: ABC transporter permease [K15554]
* G4Z16_28080: ABC transporter permease [K15554]
* G4Z16_05710: ABC transporter ATP-binding protein [K15555; EC 7.6.2.14]
* G4Z16_06180: ABC transporter ATP-binding protein [K15555; EC 7.6.2.14]
* G4Z16_21780: ABC transporter ATP-binding protein [K15555; EC 7.6.2.14]
* G4Z16_28075: ABC transporter ATP-binding protein [K15555; EC 7.6.2.14]

Name of this pathway: Sulfur metabolism - Streptomyces bathyalis
KEGG pathway sbat00920
Class: Metabolism > Energy metabolism

Modules complete in this genome:
* Assimilatory sulfate reduction, sulfate => H2S (M00176)
